# O-Antigen repeat unit biosynthesis - Adlercreutzia hattorii
KEGG pathway ahat00542
Organism: Adlercreutzia hattorii (Prokaryotes > Bacteria > Actinomycetota > Adlercreutzia)
Derived from the reference map by orthology, which does not show that the pathway is active here.
Class: Metabolism > Glycan biosynthesis and metabolism

Genes:
* ADCFC_17310: hypothetical protein [K02851; EC 2.7.8.33, 2.7.8.35]
